Organism: Apibacter adventoris. Proteins placed by automatic annotation (unreviewed entries).

Sub-pathway: IMP from 5-formamido-1-(5-phospho-D-ribosyl)imidazole-4-carboxamide
Step 1 of 1: IMP cyclohydrolase (EC 3.5.4.10); phosphoribosylaminoimidazolecarboxamide formyltransferase (EC 2.1.2.3). Genes: purH (C4S77_10255, A0A2S8A8C8)
  IMP + H2O = 5-formamido-1-(5-phospho-D-ribosyl)imidazole-4-carboxamide [RHEA:18445]
  (6R)-10-formyltetrahydrofolate + 5-amino-1-(5-phospho-beta-D-ribosyl)imidazole-4-carboxamide = 5-formamido-1-(5-phospho-D-ribosyl)imidazole-4-carboxamide + (6S)-5,6,7,8-tetrahydrofolate [RHEA:22192]

Sub-pathway: N(1)-(5-phospho-D-ribosyl)glycinamide from 5-phospho-alpha-D-ribose 1-diphosphate
Step 1 of 2: amidophosphoribosyltransferase (EC 2.4.2.14). Genes: purF (C4S77_08910, A0A2S8A8T5)
  5-phospho-beta-D-ribosylamine + L-glutamate + diphosphate = 5-phospho-alpha-D-ribose 1-diphosphate + L-glutamine + H2O [RHEA:14905]
Step 2 of 2: phosphoribosylamine--glycine ligase (EC 6.3.4.13). Genes: purD (C4S77_12205, A0A2S8A7X8)
  5-phospho-beta-D-ribosylamine + glycine + ATP = N(1)-(5-phospho-beta-D-ribosyl)glycinamide + ADP + phosphate + H(+) [RHEA:17453]

Sub-pathway: N(2)-formyl-N(1)-(5-phospho-D-ribosyl)glycinamide from N(1)-(5-phospho-D-ribosyl)glycinamide (10-formyl THF route)
Step 1 of 1: phosphoribosylglycinamide formyltransferase 1 (EC 2.1.2.2). Genes: purN (C4S77_07090, A0A2S8AAG0)
  N(1)-(5-phospho-beta-D-ribosyl)glycinamide + (6R)-10-formyltetrahydrofolate = N(2)-formyl-N(1)-(5-phospho-beta-D-ribosyl)glycinamide + (6S)-5,6,7,8-tetrahydrofolate + H(+) [RHEA:15053]

Sub-pathway: 5-amino-1-(5-phospho-D-ribosyl)imidazole from N(2)-formyl-N(1)-(5-phospho-D-ribosyl)glycinamide
Step 2 of 2: phosphoribosylformylglycinamidine cyclo-ligase (EC 6.3.3.1). Genes: purM (C4S77_07095, A0A2S8AAG7)
  2-formamido-N(1)-(5-O-phospho-beta-D-ribosyl)acetamidine + ATP = 5-amino-1-(5-phospho-beta-D-ribosyl)imidazole + ADP + phosphate + H(+) [RHEA:23032]

Sub-pathway: 5-amino-1-(5-phospho-D-ribosyl)imidazole-4-carboxylate from 5-amino-1-(5-phospho-D-ribosyl)imidazole (N5-CAIR route)
Step 1 of 2: 5-(carboxyamino)imidazole ribonucleotide synthase (EC 6.3.4.18). Genes: purK (C4S77_01730, A0A2S8AGR9)
  5-amino-1-(5-phospho-beta-D-ribosyl)imidazole + hydrogencarbonate + ATP = 5-carboxyamino-1-(5-phospho-D-ribosyl)imidazole + ADP + phosphate + 2 H(+) [RHEA:19317]
Step 2 of 2: 5-(carboxyamino)imidazole ribonucleotide mutase (EC 5.4.99.18). Genes: purE (C4S77_01725, A0A2S8AGW8)
  5-carboxyamino-1-(5-phospho-D-ribosyl)imidazole + H(+) = 5-amino-1-(5-phospho-D-ribosyl)imidazole-4-carboxylate [RHEA:13193]

Sub-pathway: 5-amino-1-(5-phospho-D-ribosyl)imidazole-4-carboxamide from 5-amino-1-(5-phospho-D-ribosyl)imidazole-4-carboxylate
Step 1 of 2: phosphoribosylaminoimidazolesuccinocarboxamide synthase (EC 6.3.2.6). Genes: purC (C4S77_08915, A0A2S8A8T3)
  5-amino-1-(5-phospho-D-ribosyl)imidazole-4-carboxylate + L-aspartate + ATP = (2S)-2-[5-amino-1-(5-phospho-beta-D-ribosyl)imidazole-4-carboxamido]succinate + ADP + phosphate + 2 H(+) [RHEA:22628]
Step 2 of 2: adenylosuccinate lyase (EC 4.3.2.2). Genes: C4S77_08925 (A0A2S8A8S1)
  (2S)-2-[5-amino-1-(5-phospho-beta-D-ribosyl)imidazole-4-carboxamido]succinate = 5-amino-1-(5-phospho-beta-D-ribosyl)imidazole-4-carboxamide + fumarate [RHEA:23920]
  N(6)-(1,2-dicarboxyethyl)-AMP = fumarate + AMP [RHEA:16853]

Pathway: IMP biosynthesis via de novo pathway (purine metabolism) in Apibacter adventoris.
